Polypeptide chain elongation in Ligilactobacillus pobuzihii

Class: Protein biosynthesis. Proteins placed by automatic annotation (unreviewed entries).

Other members. Genes: efp (IV66_GL000261, A0A0R2LTC1)
